Transport, Inner Membrane in Hippea maritima DSM 10411
Subsystem of EMBL GEMs Hippea maritima DSM 10411, a genome-scale metabolic model of Hippea maritima DSM 10411. It holds 57 reactions and 27 genes.
The model file names no subsystems; reactions are grouped by the subsystem or pathway that their identifiers have in BiGG, VMH, KEGG or MetaCyc, so a group may be only a fragment of its pathway.

- 1,2-Diacyl-sn-glycerol (didodecanoyl, n-C12:0) [periplasm] => 1,2-Diacyl-sn-glycerol (didodecanoyl, n-C12:0) [cytosol]. 1,2 diacylglycerol transport via flipping (periplasm to cytoplasm, n-C12:0), no gene assigned.
- 1,2-Diacyl-sn-glycerol (ditetradecanoyl, n-C14:0) [periplasm] => 1,2-Diacyl-sn-glycerol (ditetradecanoyl, n-C14:0) [cytosol]. 1,2 diacylglycerol transport via flipping (periplasm to cytoplasm, n-C14:0), no gene assigned.
- 1,2-Diacyl-sn-glycerol (ditetradec-7-enoyl, n-C14:1) [periplasm] => 1,2-Diacyl-sn-glycerol (ditetradec-7-enoyl, n-C14:1) [cytosol]. 1,2 diacylglycerol transport via flipping (periplasm to cytoplasm, n-C14:1), no gene assigned.
- 1,2-Diacyl-sn-glycerol (dihexadecanoyl, n-C16:0) [periplasm] => 1,2-Diacyl-sn-glycerol (dihexadecanoyl, n-C16:0) [cytosol]. 1,2 diacylglycerol transport via flipping (periplasm to cytoplasm, n-C16:0), no gene assigned.
- 1,2-Diacyl-sn-glycerol (dihexadec-9-enoyl, n-C16:1) [periplasm] => 1,2-Diacyl-sn-glycerol (dihexadec-9-enoyl, n-C16:1) [cytosol]. 1,2 diacylglycerol transport via flipping (periplasm to cytoplasm, n-C16:1), no gene assigned.
- 1,2-Diacyl-sn-glycerol (dioctadecanoyl, n-C18:0) [periplasm] => 1,2-Diacyl-sn-glycerol (dioctadecanoyl, n-C18:0) [cytosol]. 1,2 diacylglycerol transport via flipping (periplasm to cytoplasm, n-C18:0), no gene assigned.
- 1,2-Diacyl-sn-glycerol (dioctadec-11-enoyl, n-C18:1) [periplasm] => 1,2-Diacyl-sn-glycerol (dioctadec-11-enoyl, n-C18:1) [cytosol]. 1,2 diacylglycerol transport via flipping (periplasm to cytoplasm, n-C18:1), no gene assigned.
- 2-octadec-11-enoyl-sn-glycerol 3-phosphate [periplasm] => 2-octadec-11-enoyl-sn-glycerol 3-phosphate [cytosol]. 2-Acyl-sn-glycero-3-phosphatidate (n-C18:1) transporter via facilitated diffusion (periplasm), no gene assigned.
- H+ [periplasm] + 4-Hydroxybenzaldehyde [periplasm] => H+ [cytosol] + 4-Hydroxybenzaldehyde [cytosol]. 4-hydroxybenzoaldehyde transport in via proton symport  (periplasm), no gene assigned.
- ATP [cytosol] + H2O [cytosol] + D-Alanyl-D-alanine [periplasm] => ADP [cytosol] + D-Alanyl-D-alanine [cytosol] + H+ [cytosol] + Phosphate [cytosol]. D-alanyl-D-alanine (DalaDala) transport via ABC system (periplasm), encoded by (WP_013681185.1 and WP_013681366.1 and WP_013681379.1 and WP_013681771.1 and WP_013682205.1) or (WP_013681185.1 and WP_013681366.1 and WP_013681379.1 and WP_013681771.1 and WP_052297359.1).
- H+ [periplasm] + Benzaldehyde [periplasm] => H+ [cytosol] + Benzaldehyde [cytosol]. Benzaldehyde transport in via proton symport (periplasm), no gene assigned.
- ATP [cytosol] + H2O [cytosol] + Calcium [periplasm] => ADP [cytosol] + Calcium [cytosol] + H+ [cytosol] + Phosphate [cytosol]. Calcium transport via ABC system (periplasm) (EC 3.6.3.8), encoded by WP_013681157.1.
- ATP [cytosol] + H2O [cytosol] + Cys-Gly [periplasm] => ADP [cytosol] + Cys-Gly [cytosol] + H+ [cytosol] + Phosphate [cytosol]. L-Cysteinylglycine (Cys-Gly) transport via ABC system (periplasm), encoded by (WP_013681185.1 and WP_013681366.1 and WP_013681379.1 and WP_013681771.1 and WP_013682205.1) or (WP_013681185.1 and WP_013681366.1 and WP_013681379.1 and WP_013681771.1 and WP_052297359.1).
- CO2 [periplasm] <=> CO2 [cytosol]. CO2 transporter via diffusion (periplasm), spontaneous (no gene).
- L-Cysteine [cytosol] => L-Cysteine [periplasm]. L-cysteine export via facilitated transport, encoded by WP_013681923.1.
- D-Alanine [periplasm] + H+ [periplasm] => D-Alanine [cytosol] + H+ [cytosol]. D-alanine transport in via proton symport (periplasm), no gene assigned.
- Enterochelin [cytosol] + H+ [periplasm] => H+ [cytosol] + Enterochelin [periplasm]. Enterochelin transport (secretion), no gene assigned.
- Glycerol [cytosol] <=> Glycerol [periplasm]. Glycerol transport via channel (periplasm), spontaneous (no gene).
- Guanine [periplasm] <=> Guanine [cytosol]. Guanine transport via diffusion (periplasm), no gene assigned.
- H2O [periplasm] <=> H2O [cytosol]. H2O transport via diffusion (periplasm), spontaneous (no gene).
- ATP [cytosol] + H2O [cytosol] + L-Isoleucine [periplasm] => ADP [cytosol] + H+ [cytosol] + L-Isoleucine [cytosol] + Phosphate [cytosol]. L-isoleucine transport via ABC system (periplasm), encoded by (WP_013681073.1 and WP_013681074.1 and WP_013681076.1 and WP_013681077.1 and WP_013682597.1) or (WP_013681073.1 and WP_013681074.1 and WP_013682014.1 and WP_013682015.1 and WP_013682194.1).
- ATP [cytosol] + H2O [cytosol] + KDO(2)-lipid IV(A) [cytosol] => ADP [cytosol] + H+ [cytosol] + Phosphate [cytosol] + KDO(2)-lipid IV(A) [periplasm]. KDO(2)-lipid IV A transport via ABC system (periplasm), encoded by WP_013682289.1.
- ATP [cytosol] + H2O [cytosol] + L-Leucine [periplasm] => ADP [cytosol] + H+ [cytosol] + L-Leucine [cytosol] + Phosphate [cytosol]. L-leucine transport via ABC system (periplasm), encoded by (WP_013681074.1 and WP_013681076.1 and WP_013682012.1 and WP_013682597.1) or (WP_013681073.1 and WP_013681074.1 and WP_013681076.1 and WP_013681077.1 and WP_013682597.1) or (WP_013681073.1 and WP_013681074.1 and WP_013682014.1 and WP_013682015.1 and WP_013682194.1).
- Methanol [periplasm] <=> Methanol [cytosol]. Methanol reversible transport via diffusion (periplasm), spontaneous (no gene).
- ATP [cytosol] + H2O [cytosol] + 1,2-dihexadec-9-enoyl-sn-glycerol 3-phosphate [cytosol] => ADP [cytosol] + H+ [cytosol] + Phosphate [cytosol] + 1,2-dihexadec-9-enoyl-sn-glycerol 3-phosphate [periplasm]. Phosphatidate transport via ABC system (n-C16:1, periplasm), encoded by WP_013682289.1.
- ATP [cytosol] + H2O [cytosol] + Phosphatidylethanolamine (didodecanoyl, n-C12:0) [cytosol] => ADP [cytosol] + H+ [cytosol] + Phosphate [cytosol] + Phosphatidylethanolamine (didodecanoyl, n-C12:0) [periplasm]. Phosphatidylethanolamine transport via ABC system (n-C12:0, periplasm), encoded by WP_013682289.1.
- ATP [cytosol] + H2O [cytosol] + Phosphatidylethanolamine (ditetradecanoyl, n-C14:0) [cytosol] => ADP [cytosol] + H+ [cytosol] + Phosphate [cytosol] + Phosphatidylethanolamine (ditetradecanoyl, n-C14:0) [periplasm]. Phosphatidylethanolamine transport via ABC system (n-C14:0, periplasm), encoded by WP_013682289.1.
- ATP [cytosol] + H2O [cytosol] + Phosphatidylethanolamine (ditetradec-7-enoyl, n-C14:1) [cytosol] => ADP [cytosol] + H+ [cytosol] + Phosphate [cytosol] + Phosphatidylethanolamine (ditetradec-7-enoyl, n-C14:1) [periplasm]. Phosphatidylethanolamine transport via ABC system (n-C14:1, periplasm), encoded by WP_013682289.1.
- ATP [cytosol] + H2O [cytosol] + Phosphatidylethanolamine (dihexadecanoyl, n-C16:0) [cytosol] => ADP [cytosol] + H+ [cytosol] + Phosphate [cytosol] + Phosphatidylethanolamine (dihexadecanoyl, n-C16:0) [periplasm]. Phosphatidylethanolamine transport via ABC system (n-C16:0, periplasm), encoded by WP_013682289.1.
- ATP [cytosol] + H2O [cytosol] + Phosphatidylethanolamine (dihexadec-9enoyl, n-C16:1) [cytosol] => ADP [cytosol] + H+ [cytosol] + Phosphate [cytosol] + Phosphatidylethanolamine (dihexadec-9enoyl, n-C16:1) [periplasm]. Phosphatidylethanolamine transport via ABC system (n-C16:1, periplasm), encoded by WP_013682289.1.
- ATP [cytosol] + H2O [cytosol] + Phosphatidylethanolamine (dioctadecanoyl, n-C18:0) [cytosol] => ADP [cytosol] + H+ [cytosol] + Phosphate [cytosol] + Phosphatidylethanolamine (dioctadecanoyl, n-C18:0) [periplasm]. Phosphatidylethanolamine transport via ABC system (n-C18:0, periplasm), encoded by WP_013682289.1.
- ATP [cytosol] + H2O [cytosol] + Phosphatidylethanolamine (dioctadec-11-enoyl, n-C18:1) [cytosol] => ADP [cytosol] + H+ [cytosol] + Phosphate [cytosol] + Phosphatidylethanolamine (dioctadec-11-enoyl, n-C18:1) [periplasm]. Phosphatidylethanolamine transport via ABC system (n-C18:1, periplasm), encoded by WP_013682289.1.
- ATP [cytosol] + H2O [cytosol] + Phosphatidylglycerol (didodecanoyl, n-C12:0) [cytosol] => ADP [cytosol] + H+ [cytosol] + Phosphate [cytosol] + Phosphatidylglycerol (didodecanoyl, n-C12:0) [periplasm]. Phosphatidylglycerol transport via ABC system (n-C12:0, periplasm), encoded by WP_013682289.1.
- ATP [cytosol] + H2O [cytosol] + Phosphatidylglycerol (ditetradecanoyl, n-C14:0) [cytosol] => ADP [cytosol] + H+ [cytosol] + Phosphate [cytosol] + Phosphatidylglycerol (ditetradecanoyl, n-C14:0) [periplasm]. Phosphatidylglycerol transport via ABC system (n-C14:0, periplasm), encoded by WP_013682289.1.
- ATP [cytosol] + H2O [cytosol] + Phosphatidylglycerol (ditetradec-7-enoyl, n-C14:1) [cytosol] => ADP [cytosol] + H+ [cytosol] + Phosphate [cytosol] + Phosphatidylglycerol (ditetradec-7-enoyl, n-C14:1) [periplasm]. Phosphatidylglycerol transport via ABC system (n-C14:1, periplasm), encoded by WP_013682289.1.
- ATP [cytosol] + H2O [cytosol] + Phosphatidylglycerol (dihexadecanoyl, n-C16:0) [cytosol] => ADP [cytosol] + H+ [cytosol] + Phosphate [cytosol] + Phosphatidylglycerol (dihexadecanoyl, n-C16:0) [periplasm]. Phosphatidylglycerol transport via ABC system (n-C16:0, periplasm), encoded by WP_013682289.1.
- ATP [cytosol] + H2O [cytosol] + Phosphatidylglycerol (dihexadec-9-enoyl, n-C16:1) [cytosol] => ADP [cytosol] + H+ [cytosol] + Phosphate [cytosol] + Phosphatidylglycerol (dihexadec-9-enoyl, n-C16:1) [periplasm]. Phosphatidylglycerol transport via ABC system (n-C16:1, periplasm), encoded by WP_013682289.1.
- ATP [cytosol] + H2O [cytosol] + Phosphatidylglycerol (dioctadecanoyl, n-C18:0) [cytosol] => ADP [cytosol] + H+ [cytosol] + Phosphate [cytosol] + Phosphatidylglycerol (dioctadecanoyl, n-C18:0) [periplasm]. Phosphatidylglycerol transport via ABC system (n-C18:0, periplasm), encoded by WP_013682289.1.
- ATP [cytosol] + H2O [cytosol] + Phosphatidylglycerol (dioctadec-11-enoyl, n-C18:1) [cytosol] => ADP [cytosol] + H+ [cytosol] + Phosphate [cytosol] + Phosphatidylglycerol (dioctadec-11-enoyl, n-C18:1) [periplasm]. Phosphatidylglycerol transport via ABC system (n-C18:1, periplasm), encoded by WP_013682289.1.
- ATP [cytosol] + H2O [cytosol] + Phosphatidylglycerophosphate (didodecanoyl, n-C12:0) [cytosol] => ADP [cytosol] + H+ [cytosol] + Phosphate [cytosol] + Phosphatidylglycerophosphate (didodecanoyl, n-C12:0) [periplasm]. Phosphatidylglycerophosphate transport via ABC system (n-C12:0, periplasm), encoded by WP_013682289.1.
- ATP [cytosol] + H2O [cytosol] + Phosphatidylglycerophosphate (ditetradecanoyl, n-C14:0) [cytosol] => ADP [cytosol] + H+ [cytosol] + Phosphate [cytosol] + Phosphatidylglycerophosphate (ditetradecanoyl, n-C14:0) [periplasm]. Phosphatidylglycerophosphate transport via ABC system (n-C14:0, periplasm), encoded by WP_013682289.1.
- ATP [cytosol] + H2O [cytosol] + Phosphatidylglycerophosphate (ditetradec-7-enoyl, n-C14:1) [cytosol] => ADP [cytosol] + H+ [cytosol] + Phosphate [cytosol] + Phosphatidylglycerophosphate (ditetradec-7-enoyl, n-C14:1) [periplasm]. Phosphatidylglycerophosphate transport via ABC system (n-C14:1, periplasm), encoded by WP_013682289.1.
- ATP [cytosol] + H2O [cytosol] + Phosphatidylglycerophosphate (dihexadecanoyl, n-C16:0) [cytosol] => ADP [cytosol] + H+ [cytosol] + Phosphate [cytosol] + Phosphatidylglycerophosphate (dihexadecanoyl, n-C16:0) [periplasm]. Phosphatidylglycerophosphate transport via ABC system (n-C16:0, periplasm), encoded by WP_013682289.1.
- ATP [cytosol] + H2O [cytosol] + Phosphatidylglycerophosphate (dihexadec-9-enoyl, n-C16:1) [cytosol] => ADP [cytosol] + H+ [cytosol] + Phosphate [cytosol] + Phosphatidylglycerophosphate (dihexadec-9-enoyl, n-C16:1) [periplasm]. Phosphatidylglycerophosphate transport via ABC system (n-C16:1, periplasm), encoded by WP_013682289.1.
- ATP [cytosol] + H2O [cytosol] + Phosphatidylglycerophosphate (dioctadecanoyl, n-C18:0) [cytosol] => ADP [cytosol] + H+ [cytosol] + Phosphate [cytosol] + Phosphatidylglycerophosphate (dioctadecanoyl, n-C18:0) [periplasm]. Phosphatidylglycerophosphate transport via ABC system (n-C18:0, periplasm), encoded by WP_013682289.1.
- ATP [cytosol] + H2O [cytosol] + Phosphatidylglycerophosphate (dioctadec-11-enoyl, n-C18:1) [cytosol] => ADP [cytosol] + H+ [cytosol] + Phosphate [cytosol] + Phosphatidylglycerophosphate (dioctadec-11-enoyl, n-C18:1) [periplasm]. Phosphatidylglycerophosphate transport via ABC system (n-C18:1, periplasm), encoded by WP_013682289.1.
- ATP [cytosol] + H2O [cytosol] + Protoheme [cytosol] => ADP [cytosol] + H+ [cytosol] + Phosphate [cytosol] + Protoheme [periplasm]. Protoheme transport via ABC system (periplasm) (EC 3.6.3.41), encoded by WP_013681773.1 and WP_013681783.1 and WP_013681784.1.
- H2O [cytosol] + Diphosphate [cytosol] => 2 Phosphate [cytosol] + H+ [periplasm]. Inorganic diphosphatase (one proton translocation) (periplasm) (EC 3.6.1.1), encoded by WP_013681852.1.
- Sodium [periplasm] + Propionate (n-C3:0) [periplasm] => Sodium [cytosol] + Propionate (n-C3:0) [cytosol]. Na+/Propionate symporter (periplasm), no gene assigned.
- ATP [cytosol] + H2O [cytosol] + Putrescine [periplasm] => ADP [cytosol] + H+ [cytosol] + Phosphate [cytosol] + Putrescine [cytosol]. Putrescine transport via ABC system (periplasm) (EC 3.6.3.31), encoded by WP_013681158.1.
- ATP [cytosol] + H2O [cytosol] + L-Valine [periplasm] => ADP [cytosol] + H+ [cytosol] + Phosphate [cytosol] + L-Valine [cytosol]. L-valine transport via ABC system (periplasm), encoded by (WP_013681073.1 and WP_013681074.1 and WP_013681076.1 and WP_013681077.1 and WP_013682597.1) or (WP_013681073.1 and WP_013681074.1 and WP_013682014.1 and WP_013682015.1 and WP_013682194.1).
- H+ [cytosol] + Indole [cytosol] => H+ [periplasm] + Indole [periplasm]. Indole transport via proton symport, irreversible (periplasm), encoded by WP_013682412.1 or (WP_013682412.1 and WP_013682413.1).
- H+ [periplasm] + Indole [periplasm] <=> H+ [cytosol] + Indole [cytosol]. Indole transport via proton symport, reversible (periplasm), no gene assigned.
- Potassium [cytosol] + Ammonium [periplasm] => Ammonium [cytosol] + Potassium [periplasm]. Ammonium transport out via K+ antiport (periplasm), encoded by WP_013681441.1.
- Nickel [cytosol] + H+ [periplasm] + Potassium [periplasm] => H+ [cytosol] + Potassium [cytosol] + Nickel [periplasm]. Nickel transport out via antiport (periplasm), no gene assigned.
- ATP [cytosol] + H2O [cytosol] + L-Threonine [periplasm] => ADP [cytosol] + H+ [cytosol] + Phosphate [cytosol] + L-Threonine [cytosol]. L-threonine transport via ABC system (periplasm), encoded by WP_013681073.1 and WP_013681074.1 and WP_013681076.1 and WP_013681077.1 and WP_013682597.1.
- L-Threonine [cytosol] + H+ [periplasm] => H+ [cytosol] + L-Threonine [periplasm]. L-threonine efflux transport via proton antiport (periplasm), encoded by WP_013681847.1.